Pathway: Lipoic acid metabolism - Spirosoma rhododendri
KEGG pathway srho00785
Organism: Spirosoma rhododendri (Prokaryotes > Bacteria > Bacteroidota > Spirosoma)
Projected from a reference pathway through KEGG orthologs, so not all of it need apply to this organism.
Class: Metabolism > Metabolism of cofactors and vitamins

## Pyruvate oxidation, pyruvate => acetyl-CoA (module M00307, complete in this genome)
1) Pyruvate + Thiamin diphosphate => 2-(alpha-Hydroxyethyl)thiamine diphosphate. Pyruvate + Thiamin diphosphate <=> 2-(alpha-Hydroxyethyl)thiamine diphosphate + CO2 (R00014, EC 1.2.4.1). Catalysed by pyruvate dehydrogenase E1 component subunit alpha: pdhA (HH216_05640); pyruvate dehydrogenase E1 component subunit beta: HH216_04865.
2) 2-(alpha-Hydroxyethyl)thiamine diphosphate + Enzyme N6-(lipoyl)lysine <=> [Dihydrolipoyllysine-residue acetyltransferase] S-acetyldihydrolipoyllysine + Thiamin diphosphate (R03270, EC 1.2.4.1). Catalysed by pyruvate dehydrogenase E1 component subunit alpha: pdhA; pyruvate dehydrogenase E1 component subunit beta: HH216_04865.
3) [Dihydrolipoyllysine-residue acetyltransferase] S-acetyldihydrolipoyllysine => Acetyl-CoA + Enzyme N6-(dihydrolipoyl)lysine. Acetyl-CoA + Enzyme N6-(dihydrolipoyl)lysine <=> CoA + [Dihydrolipoyllysine-residue acetyltransferase] S-acetyldihydrolipoyllysine (R02569, EC 2.3.1.12). Catalysed by pyruvate dehydrogenase E2 component (dihydrolipoyllysine-residue acetyltransferase): HH216_15605.
Alternative to steps 1-3: Pyruvate => Acetyl-CoA. Pyruvate + CoA + NAD+ <=> Acetyl-CoA + CO2 + NADH + H+ (R00209, EC 1.2.1.104). Catalysed by pyruvate dehydrogenase E1 component subunit alpha: pdhA; pyruvate dehydrogenase E1 component subunit beta: HH216_04865; dihydrolipoyl dehydrogenase: lpdA (HH216_04520), lpdA (HH216_10720); pyruvate dehydrogenase E2 component (dihydrolipoyllysine-residue acetyltransferase): HH216_15605.
4) Enzyme N6-(dihydrolipoyl)lysine <=> Enzyme N6-(lipoyl)lysine. Enzyme N6-(dihydrolipoyl)lysine + NAD+ <=> Enzyme N6-(lipoyl)lysine + NADH + H+ (R07618, EC 1.8.1.4). Catalysed by dihydrolipoyl dehydrogenase: lpdA.

## Lipoic acid biosynthesis, plants and bacteria, octanoyl-ACP => dihydrolipoyl-E2/H (module M00881, complete in this genome)
1) Octanoyl-[acp] => [Lipoyl-carrier protein E2]-N6-octanoyl-L-lysine. Octanoyl-[acp] + Lipoyl-carrier protein E2 <=> [Lipoyl-carrier protein E2]-N6-octanoyl-L-lysine + Acyl-carrier protein (R12427, EC 2.3.1.181). Catalysed by lipoyl(octanoyl) transferase: lipB (HH216_07025).
2) [Lipoyl-carrier protein E2]-N6-octanoyl-L-lysine => Enzyme N6-(dihydrolipoyl)lysine. [Lipoyl-carrier protein E2]-N6-octanoyl-L-lysine + [Fe-S] cluster scaffold protein carrying a [4Fe-4S]2+ cluster + 2 S-Adenosyl-L-methionine + 2 Reduced [2Fe-2S] ferredoxin + 8 H+ <=> Enzyme N6-(dihydrolipoyl)lysine + [Fe-S] cluster scaffold protein + 2 Hydrogen sulfide + 4 Fe2+ + 2 L-Methionine + 2 5'-Deoxyadenosine + 2 Oxidized [2Fe-2S] ferredoxin (R12423, EC 2.8.1.8). Catalysed by lipoyl synthase: lipA (HH216_11330).
3) From the substrate of step 1: Octanoyl-[acp] => [Glycine cleavage system H]-N6-octanoyl-L-lysine. Octanoyl-[acp] + Glycine cleavage system H <=> [Glycine cleavage system H]-N6-octanoyl-L-lysine + Acyl-carrier protein (R12428, EC 2.3.1.181). Catalysed by lipoyl(octanoyl) transferase: lipB.
4) [Glycine cleavage system H]-N6-octanoyl-L-lysine => Dihydrolipoylprotein. [Glycine cleavage system H]-N6-octanoyl-L-lysine + [Fe-S] cluster scaffold protein carrying a [4Fe-4S]2+ cluster + 2 S-Adenosyl-L-methionine + 2 Reduced [2Fe-2S] ferredoxin + 8 H+ <=> Dihydrolipoylprotein + [Fe-S] cluster scaffold protein + 2 Hydrogen sulfide + 4 Fe2+ + 2 L-Methionine + 2 5'-Deoxyadenosine + 2 Oxidized [2Fe-2S] ferredoxin (R12424, EC 2.8.1.8). Catalysed by lipoyl synthase: lipA.

## Glycine cleavage system (module M00621, complete in this genome)
1) Glycine + Lipoylprotein <=> [Protein]-S8-aminomethyldihydrolipoyllysine + CO2 (R03425, EC 1.4.4.2). Catalysed by glycine cleavage system P protein (glycine dehydrogenase): gcvP (HH216_09790).
2) [Protein]-S8-aminomethyldihydrolipoyllysine + Tetrahydrofolate <=> Dihydrolipoylprotein + 5,10-Methylenetetrahydrofolate + Ammonia (R04125, EC 2.1.2.10). Catalysed by glycine cleavage system T protein (aminomethyltransferase): gcvT (HH216_08515).
3) Dihydrolipoylprotein <=> Lipoylprotein. Dihydrolipoylprotein + NAD+ <=> Lipoylprotein + NADH + H+ (R03815, EC 1.8.1.4). Catalysed by dihydrolipoyl dehydrogenase: lpdA.
4) From the substrate of step 2: Glycine + Tetrahydrofolate => Ammonia + 5,10-Methylenetetrahydrofolate. Glycine + Tetrahydrofolate + NAD+ <=> 5,10-Methylenetetrahydrofolate + Ammonia + CO2 + NADH + H+ (R01221, EC 1.4.1.27). Catalysed by glycine cleavage system P protein (glycine dehydrogenase): gcvP; dihydrolipoyl dehydrogenase: lpdA; glycine cleavage system T protein (aminomethyltransferase): gcvT; glycine cleavage system H protein: gcvH (HH216_02020).

## Further reactions
2-Oxoglutarate + Thiamin diphosphate => 3-Carboxy-1-hydroxypropyl-ThPP. 2-Oxoglutarate + Thiamin diphosphate <=> 3-Carboxy-1-hydroxypropyl-ThPP + CO2 (R00621, EC 1.2.4.2). Catalysed by 2-oxoglutarate dehydrogenase E1 component: HH216_01145.
3-Carboxy-1-hydroxypropyl-ThPP + Enzyme N6-(lipoyl)lysine <=> [Dihydrolipoyllysine-residue succinyltransferase] S-succinyldihydrolipoyllysine + Thiamin diphosphate (R03316, EC 1.2.4.2). Catalysed by 2-oxoglutarate dehydrogenase E1 component: HH216_01145.
[Dihydrolipoyllysine-residue succinyltransferase] S-glutaryldihydrolipoyllysine => Enzyme N6-(dihydrolipoyl)lysine + Glutaryl-CoA. Glutaryl-CoA + Enzyme N6-(dihydrolipoyl)lysine <=> CoA + [Dihydrolipoyllysine-residue succinyltransferase] S-glutaryldihydrolipoyllysine (R02571, EC 2.3.1.61). Catalysed by 2-oxoglutarate dehydrogenase E2 component (dihydrolipoamide succinyltransferase): odhB (HH216_01140).
[Dihydrolipoyllysine-residue succinyltransferase] S-succinyldihydrolipoyllysine => Succinyl-CoA + Enzyme N6-(dihydrolipoyl)lysine. Succinyl-CoA + Enzyme N6-(dihydrolipoyl)lysine <=> CoA + [Dihydrolipoyllysine-residue succinyltransferase] S-succinyldihydrolipoyllysine (R02570, EC 2.3.1.61). Catalysed by 2-oxoglutarate dehydrogenase E2 component (dihydrolipoamide succinyltransferase): odhB.

## Modules complete in this genome
Glycine cleavage system (M00621)
Pyruvate oxidation, pyruvate => acetyl-CoA (M00307)
Lipoic acid biosynthesis, plants and bacteria, octanoyl-ACP => dihydrolipoyl-E2/H (M00881)
